Organism: Rhodomicrobium udaipurense. Proteins placed by automatic annotation (unreviewed entries).

Sub-pathway: (S)-dihydroorotate from bicarbonate
Step 1 of 3: carbamoyl-phosphate synthase (glutamine-hydrolyzing) (EC 6.3.5.5); glutaminase (EC 3.5.1.2). Genes: carA (JDN41_08800, A0A8I1KJE4)
  hydrogencarbonate + L-glutamine + 2 ATP + H2O = carbamoyl phosphate + L-glutamate + 2 ADP + phosphate + 2 H(+) [RHEA:18633]
  L-glutamine + H2O = L-glutamate + NH4(+) [RHEA:15889]
Step 1 of 3: carbamoyl-phosphate synthase (glutamine-hydrolyzing) (EC 6.3.5.5); carbamoyl-phosphate synthase (ammonia) (EC 6.3.4.16). Genes: carB (JDN41_10150, A0A8I1KKD5)
  hydrogencarbonate + L-glutamine + 2 ATP + H2O = carbamoyl phosphate + L-glutamate + 2 ADP + phosphate + 2 H(+) [RHEA:18633]
  hydrogencarbonate + NH4(+) + 2 ATP = carbamoyl phosphate + 2 ADP + phosphate + 2 H(+) [RHEA:18029]

Sub-pathway: orotate from (S)-dihydroorotate (quinone route)
Step 1 of 1: dihydroorotate dehydrogenase (quinone) (EC 1.3.5.2). Genes: JDN41_03945 (A0A8I1GG47)
  (S)-dihydroorotate + a quinone = orotate + a quinol [RHEA:30187]

Sub-pathway: UMP from orotate
Step 1 of 2: orotate phosphoribosyltransferase (EC 2.4.2.10). Genes: pyrE (JDN41_06060, A0A8I1GFW1)
  orotidine 5'-phosphate + diphosphate = orotate + 5-phospho-alpha-D-ribose 1-diphosphate [RHEA:10380]
Step 2 of 2: orotidine-5'-phosphate decarboxylase (EC 4.1.1.23). Genes: pyrF (JDN41_14390, A0A8I1GEW2)
  orotidine 5'-phosphate + H(+) = UMP + CO2 [RHEA:11596]

Pathway: UMP biosynthesis via de novo pathway (pyrimidine metabolism) in Rhodomicrobium udaipurense.
